Organism: Sphaerotilus montanus. Proteins placed by automatic annotation (unreviewed entries).

Sub-pathway: lipid IV(A) from (3R)-3-hydroxytetradecanoyl-[acyl-carrier-protein] and UDP-N-acetyl-alpha-D-glucosamine
Step 1 of 6: acyl-[acyl-carrier-protein]--UDP-N-acetylglucosamine O-acyltransferase (EC 2.3.1.129). Genes: lpxA (BDD16_003417, A0A7Y9QZK2)
  a (3R)-hydroxyacyl-[ACP] + UDP-N-acetyl-alpha-D-glucosamine = a UDP-3-O-[(3R)-3-hydroxyacyl]-N-acetyl-alpha-D-glucosamine + holo-[ACP] [RHEA:67812]
Step 2 of 6: UDP-3-O-acyl-N-acetylglucosamine deacetylase (EC 3.5.1.108). Genes: lpxC (BDD16_002305, A0A7Y9QZ68)
  a UDP-3-O-[(3R)-3-hydroxyacyl]-N-acetyl-alpha-D-glucosamine + H2O = a UDP-3-O-[(3R)-3-hydroxyacyl]-alpha-D-glucosamine + acetate [RHEA:67816]
Step 4 of 6: UDP-2,3-diacylglucosamine diphosphatase (EC 3.6.1.54). Genes: lpxH (BDD16_000115, A0A7Y9QUZ8)
  UDP-2-N,3-O-bis[(3R)-3-hydroxytetradecanoyl]-alpha-D-glucosamine + H2O = 2-N,3-O-bis[(3R)-3-hydroxytetradecanoyl]-alpha-D-glucosaminyl 1-phosphate + UMP + 2 H(+) [RHEA:25213]
Step 6 of 6: tetraacyldisaccharide 4'-kinase (EC 2.7.1.130). Genes: lpxK (BDD16_000230, A0A7Y9UAA7)
  a lipid A disaccharide + ATP = a lipid IVA + ADP + H(+) [RHEA:67840]

Not placed at a step:
Other members. Genes: hflX (BDD16_003394, A0A7Y9U6U0)

Pathway: lipid IV(A) biosynthesis (glycolipid biosynthesis) in Sphaerotilus montanus.
